Organism: Vigna radiata

Inferred computationally, by protein orthology, from the curated rice pathway; names of forms and residue numbers follow that pathway's proteins.

Steps (the source gives no order):

(1) Expression of XXT1
Outputs: Homologues of XXT1
Takes place in: cell wall
Where:
  Homologues of XXT1 = any of LOC106762723, LOC106757447

(2) Expression of FH1
Outputs: Homologues of FH1
Takes place in: plasma membrane
Where:
  Homologues of FH1 = any of LOC106768783, LOC106773146, LOC106759448

(3) Expression of SNDP1
Outputs: Homologues of SNDP1
Takes place in: plasma membrane
Where:
  Homologues of SNDP1 = any of LOC106776664, LOC106765919

(4) Expression of AUX1
Outputs: Homologues of AUX1
Takes place in: plasma membrane
Where:
  Homologues of AUX1 = any of LOC106757063, LOC106765013

(5) Expression of NOX3
Outputs: LOC106754540
Takes place in: plasma membrane

(6) Expression of ABIL2
Outputs: Homologues of PP2C-like
Takes place in: cytosol
Where:
  Homologues of PP2C-like = any of LOC106764614, LOC106761875, LOC106768242, LOC106762131

(7) Expression of SAPK10
Outputs: Homologues of SnRK2-like
Takes place in: cytosol
Where:
  Homologues of SnRK2-like = any of LOC106777789, LOC106768444, Vradi11g05030, LOC106766756

Genes (18): LOC106754540, LOC106757063, LOC106757447, LOC106759448, LOC106761875, LOC106762131, LOC106762723, LOC106764614, LOC106765013, LOC106765919, LOC106766756, LOC106768242, LOC106768444, LOC106768783, LOC106773146, LOC106776664, LOC106777789, Vradi11g05030

These steps make up the pathway: Development of root hair
Plant Reactome R-VRA-9639861; GO: root hair cell development (GO:0080147)

Part of: Root structure development